Pathway: Glycerophospholipid metabolism - Neorickettsia helminthoeca
KEGG pathway nhm00564
Organism: Neorickettsia helminthoeca (Prokaryotes > Bacteria > Alphaproteobacteria > Neorickettsia)
Genes are placed on KEGG's reference pathway by orthology. The organism may not use every step.
Only part of this genome's gene assignments is listed here.
Class: Metabolism > Lipid metabolism

[Phosphatidylethanolamine (PE) biosynthesis, PA => PS => PE (module M00093, complete in this genome)]
Step 1: Phosphatidate => CDP-diacylglycerol. CTP + Phosphatidate <=> Diphosphate + CDP-diacylglycerol (R01799, EC 2.7.7.41). Catalysed by phosphatidate cytidylyltransferase: NHE_0900.
Step 2: CDP-diacylglycerol => Phosphatidylserine. CDP-diacylglycerol + L-Serine <=> CMP + Phosphatidylserine (R01800, EC 2.7.8.8). Catalysed by CDP-diacylglycerol---serine O-phosphatidyltransferase: NHE_0228.
Step 3: Phosphatidylserine => Phosphatidylethanolamine. Phosphatidylserine <=> Phosphatidylethanolamine + CO2 (R02055, EC 4.1.1.65). Catalysed by phosphatidylserine decarboxylase: NHE_0229.

[Further reactions]
  sn-Glycerol 3-phosphate <=> Glycerone phosphate. sn-Glycerol 3-phosphate + NAD+ <=> Glycerone phosphate + NADH + H+ (R00842, EC 1.1.1.94). Catalysed by glycerol-3-phosphate dehydrogenase (NAD(P)+): NHE_0210.
  1-Acyl-sn-glycerol 3-phosphate => Phosphatidate. Phosphatidate + CoA <=> 1-Acyl-sn-glycerol 3-phosphate + Acyl-CoA (R02241, EC 2.3.1.51). Catalysed by 1-acyl-sn-glycerol-3-phosphate acyltransferase: NHE_0387.
  Glycerone phosphate => sn-Glycerol 1-phosphate. sn-Glycerol 1-phosphate + NAD+ <=> Glycerone phosphate + NADH + H+ (R05679, EC 1.1.1.261). Catalysed by glycerol-1-phosphate dehydrogenase [NAD(P)+]: NHE_0897.
  Glycerone phosphate => sn-Glycerol 1-phosphate. sn-Glycerol 1-phosphate + NADP+ <=> Glycerone phosphate + NADPH + H+ (R05680, EC 1.1.1.261). Catalysed by glycerol-1-phosphate dehydrogenase [NAD(P)+]: NHE_0897.
  sn-Glycerol 3-phosphate <=> Glycerone phosphate. sn-Glycerol 3-phosphate + NADP+ <=> Glycerone phosphate + NADPH + H+ (R00844, EC 1.1.1.94). Catalysed by glycerol-3-phosphate dehydrogenase (NAD(P)+): NHE_0210.
  sn-Glycerol 3-phosphate => 1-Acyl-sn-glycerol 3-phosphate. Acyl phosphate + sn-Glycerol 3-phosphate <=> 1-Acyl-sn-glycerol 3-phosphate + Orthophosphate (R12241, EC 2.3.1.275). Catalysed by acyl phosphate:glycerol-3-phosphate acyltransferase: NHE_0699.
  Phosphatidylglycerophosphate => Phosphatidylglycerol. Phosphatidylglycerophosphate + H2O <=> Phosphatidylglycerol + Orthophosphate (R02029, EC 3.1.3.27). Catalysed by phosphatidylglycerophosphatase A: NHE_0274.
  CDP-diacylglycerol + Phosphatidylglycerol => Cardiolipin. Phosphatidylglycerol + CDP-diacylglycerol <=> Cardiolipin + CMP (R02030, EC 2.7.8.41). Catalysed by cardiolipin synthase (CMP-forming): pgsA (NHE_0015).

[Modules complete in this genome]
  Phosphatidylethanolamine (PE) biosynthesis, PA => PS => PE (M00093)
